Responses to stimuli: abiotic stimuli and stresses

Organism: Setaria viridis
Source: Plant Reactome R-SVI-8932729; GO: response to stimulus (GO:0050896)

Inferred computationally, by protein orthology, from the curated rice pathway; names of forms and residue numbers follow that pathway's proteins.

Contains the pathways:
- Response to cold temperature
- Response to submergence
- Response to Drought
- Flowering under drought stress
- Response to heavy metals
- Response to salinity
- Gravitropism under normal or artificial gravity environments

Genes (sub-pathways included) (232): LOC117833103, LOC117833245, LOC117833472, LOC117833671, LOC117834207, LOC117834488, LOC117834674, LOC117834821, LOC117835118, LOC117835899, LOC117835952, LOC117836272, LOC117836302, LOC117836303, LOC117836319, LOC117836519, LOC117836532, LOC117836748, LOC117837161, LOC117837175, LOC117837455, LOC117837485, LOC117837486, LOC117837881, LOC117838068, LOC117838173, LOC117838286, LOC117838388, LOC117838479, LOC117838614, LOC117838731, LOC117838811, LOC117838981, LOC117839226, LOC117839235, LOC117839265, LOC117839322, LOC117839350, LOC117839570, LOC117839584, LOC117839605, LOC117839989, LOC117840243, LOC117840278, LOC117840329, LOC117840396, LOC117840625, LOC117840645, LOC117840951, LOC117840983, LOC117841428, LOC117841672, LOC117842219, LOC117842262, LOC117842348, LOC117842370, LOC117842431, LOC117842434, LOC117842444, LOC117842457, LOC117842508, LOC117842637, LOC117842683, LOC117842758, LOC117842779, LOC117842784, LOC117842821, LOC117842828, LOC117842944, LOC117843461, LOC117843757, LOC117844534, LOC117844549, LOC117844562, LOC117844869, LOC117844890, LOC117845043, LOC117845271, LOC117845381, LOC117845430, LOC117845533, LOC117845608, LOC117846153, LOC117846825, LOC117846955, LOC117847284, LOC117847459, LOC117847464, LOC117847524, LOC117847554, LOC117847570, LOC117847700, LOC117847822, LOC117848132, LOC117848402, LOC117848542, LOC117848557, LOC117848581, LOC117848893, LOC117848894, LOC117849116, LOC117849275, LOC117849492, LOC117849578, LOC117849734, LOC117849838, LOC117849859, LOC117849939, LOC117849942, LOC117849959, LOC117850226, LOC117850289, LOC117850316, LOC117850637, LOC117850714, LOC117850737, LOC117850833, LOC117851213, LOC117851246, LOC117851379, LOC117851402, LOC117851454, LOC117851692, LOC117851751, LOC117851816, LOC117851820, LOC117852063, LOC117852202, LOC117852344, LOC117852367, LOC117852547, LOC117852616, LOC117852746, LOC117852906, LOC117853142, LOC117853299, LOC117854082, LOC117854168, LOC117854196, LOC117854476, LOC117854579, LOC117854645, LOC117854968, LOC117855170, LOC117855352, LOC117855476, LOC117855504, LOC117855776, LOC117856107, LOC117856904, LOC117856995, LOC117857011, LOC117857214, LOC117857315, LOC117857344, LOC117857355, LOC117857405, LOC117857411, LOC117857468, LOC117857533, LOC117857805, LOC117857839, LOC117858036, LOC117858227, LOC117858285, LOC117858324, LOC117858364, LOC117858528, LOC117858792, LOC117859765, LOC117860117, LOC117860239, LOC117860300, LOC117860437, LOC117860441, LOC117860442, LOC117860519, LOC117860571, LOC117860655, LOC117861177, LOC117861210, LOC117861395, LOC117861546, LOC117862002, LOC117862160, LOC117862226, LOC117862412, LOC117862454, LOC117862483, LOC117862587, LOC117862718, LOC117862730, LOC117862732, LOC117862765, LOC117862902, LOC117863106, LOC117863123, LOC117863422, LOC117863609, LOC117863703, LOC117863949, LOC117864003, LOC117864094, LOC117864118, LOC117864153, LOC117864237, LOC117864295, LOC117865036, LOC117865443, LOC117865988, LOC117866365, LOC117866380, LOC117866430, LOC117866481, LOC117866554, LOC117866619, LOC117866990, LOC117867091, LOC117867103, LOC117867125, LOC140222712, LOC140222731, LOC140222751, SEVIR_2G040200v2, SEVIR_2G306000v2, SEVIR_4G012100v2, SEVIR_4G102300v2, SEVIR_6G034800v2, SEVIR_6G061300v2, SEVIR_7G031000v2, SEVIR_7G203100v2, SEVIR_9G019800v2
Oryza sativa Japonica Group genes: CPK13, CPK5, RBOHE, RBOHF